NAD(+) biosynthesis in Thalassovita taeanensis

Class: Cofactor biosynthesis. Proteins placed by automatic annotation (unreviewed entries).

Sub-pathway: nicotinate D-ribonucleotide from nicotinate
Step 1 of 1: nicotinate phosphoribosyltransferase (EC 6.3.4.21). Genes: pncB (SAMN04488092_104317, A0A1H9DXD2)
  5-phospho-alpha-D-ribose 1-diphosphate + nicotinate + ATP + H2O = nicotinate beta-D-ribonucleotide + ADP + phosphate + diphosphate [RHEA:36163]

Sub-pathway: deamido-NAD(+) from nicotinate D-ribonucleotide
Step 1 of 1: nicotinate-nucleotide adenylyltransferase (EC 2.7.7.18). Genes: nadD (SAMN04488092_102180, A0A1H9AL50)
  nicotinate beta-D-ribonucleotide + ATP + H(+) = deamido-NAD(+) + diphosphate [RHEA:22860]

Sub-pathway: NAD(+) from deamido-NAD(+) (L-Gln route)
Step 1 of 1: NAD(+) synthase (glutamine-hydrolyzing) (EC 6.3.5.1). Genes: nadE (SAMN04488092_102212, A0A1H9ANV6)
  deamido-NAD(+) + L-glutamine + ATP + H2O = L-glutamate + AMP + diphosphate + NAD(+) + H(+) [RHEA:24384]

Sub-pathway: quinolinate from L-kynurenine
Step 2 of 3: kynureninase (EC 3.7.1.3). Genes: kynU (SAMN04488092_106117, A0A1H9FJJ1)
  L-kynurenine + H2O = anthranilate + L-alanine + H(+) [RHEA:16813]
  3-hydroxy-L-kynurenine + H2O = 3-hydroxyanthranilate + L-alanine + H(+) [RHEA:25143]
